Nitrogen metabolism in Corynebacterium xerosis NBRC 16721
Subsystem of EMBL GEMs Corynebacterium xerosis NBRC 16721, a genome-scale metabolic model of Corynebacterium xerosis NBRC 16721. It holds 3 reactions and 4 genes.
The model file names no subsystems; reactions are grouped by the subsystem or pathway that their identifiers have in BiGG, VMH, KEGG or MetaCyc, so a group may be only a fragment of its pathway.

- CO2 + 5,10-Methylenetetrahydrofolate + Nicotinamide adenine dinucleotide - reduced + Ammonium => Glycine + Nicotinamide adenine dinucleotide + 5,6,7,8-Tetrahydrofolate in the cytosol. GLYCL 2 (EC 2.1.2.10), encoded by gcvT [WP_046649962_1] or CX1_RS11225 [WP_082719334_1].
- CO2 + H2O <=> Carbonic acid in the cytosol. Carboxylic acid dissociation, encoded by WP_046651308.1.
- Nicotinamide adenine dinucleotide phosphate - reduced + 2 Nitric oxide + 2 O2 => H+ + Nicotinamide adenine dinucleotide phosphate + 2 Nitrate in the cytosol. Nitric oxide dioxygenase (EC 1.14.12.17), encoded by CX1_RS06900 [WP_046650400_1].

Genes: gcvT, CX1_RS11225, WP_046651308.1, CX1_RS06900